Elizabethkingia anophelis 313-22

Carbohydrate-active enzymes of this genome, by CAZy family (locus or protein name [GenBank protein]).
Taxonomy ID: 1117645
Lineage: cellular organisms; Bacteria; Pseudomonadati; FCB group; Bacteroidota/Chlorobiota group; Bacteroidota; Flavobacteriia; Flavobacteriales; Weeksellaceae; Elizabethkingia
Glycoside Hydrolases (GH) in 66 proteins; GlycosylTransferases (GT) in 41 proteins; Polysaccharide Lyases (PL) in 3 proteins; Carbohydrate Esterases (CE) in 3 proteins; Carbohydrate-Binding Modules (CBM) in 11 proteins

GH1
  J2O09_03180 [UTG61979.1]
GH2
  J2O09_02565 [UTG61863.1]
  J2O09_07275 [UTG62736.1]
  J2O09_07930 [UTG63171.1]
  J2O09_15105 [UTG63227.1]
GH3
  J2O09_06335 (BglX) [UTG62567.1]
  J2O09_07035 [UTG62691.1]
  J2O09_03305 [UTG62002.1]
  J2O09_08460 [UTG62951.1]
  J2O09_14670 [UTG60638.1]
GH5+CBM6
  J2O09_01220 [UTG61614.1]
GH13
  J2O09_15225 [UTG60743.1]
  J2O09_07350 [UTG62750.1]
GH16
  J2O09_16430 [UTG60972.1]
GH18
  J2O09_13085 [UTG60343.1]
  J2O09_15950 [UTG60883.1]
  J2O09_07290 [UTG62739.1]
  J2O09_13080 [UTG60342.1]
  J2O09_05025 [UTG62321.1]
GH18+CE4+GT2
  J2O09_01010 [UTG61576.1]
GH19
  J2O09_12915 [UTG60310.1]
GH20
  J2O09_15045 [UTG60709.1]
  J2O09_11045 [UTG59960.1]
  J2O09_16830 [UTG61047.1]
GH20+CBM32
  J2O09_01385 [UTG61642.1]
GH23
  J2O09_16310 [UTG63234.1]
GH25
  J2O09_12560 [UTG60243.1]
GH27
  J2O09_15995 [UTG60892.1]
GH29
  J2O09_18445 [UTG61346.1]
  J2O09_15115 [UTG60722.1]
  J2O09_03310 [UTG62003.1]
  J2O09_09665 [UTG59707.1]
  J2O09_02560 [UTG61862.1]
  J2O09_06525 [UTG62600.1]
GH29+CBM32
  J2O09_03440 [UTG62025.1]
GH30
  J2O09_08465 [UTG62952.1]
GH31+CBM32
  J2O09_17715 [UTG61215.1]
GH35
  J2O09_07750 [UTG62817.1]
GH36
  J2O09_16025 [UTG63232.1]
GH37
  J2O09_02145 [UTG61782.1]
GH43+CBM32
  J2O09_17990 [UTG61265.1]
GH63
  J2O09_17585 [UTG61190.1]
GH65
  J2O09_02200 [UTG61791.1]
GH73
  J2O09_02515 [UTG61854.1]
GH73+CBM50+CBM50
  J2O09_12820 [UTG60294.1]
GH88
  J2O09_16045 [UTG60901.1]
GH89
  J2O09_06970 [UTG62678.1]
GH92
  J2O09_06985 [UTG62681.1]
  J2O09_17410 [UTG61158.1]
  J2O09_11790 [UTG60096.1]
GH95
  J2O09_07240 [UTG62729.1]
  J2O09_13230 [UTG60372.1]
GH97
  J2O09_08300 [UTG62919.1]
  J2O09_17590 [UTG61191.1]
GH108
  J2O09_05405 [UTG62392.1]
GH109
  J2O09_02370 [UTG61825.1]
GH123
  J2O09_15030 [UTG60707.1]
GH125
  J2O09_17455 [UTG61167.1]
GH130
  J2O09_00510 [UTG61483.1]
  J2O09_00080 [UTG61400.1]
GH144
  J2O09_06340 [UTG62568.1]
GH154
  J2O09_15335 [UTG60765.1]
GH171
  J2O09_14230 [UTG60560.1]
GHnc
  J2O09_07625 [UTG62793.1]
GT1
  J2O09_11485 [UTG60043.1]
GT2
  J2O09_17515 [UTG61178.1]
  J2O09_06210 [UTG62544.1]
  J2O09_06215 [UTG62545.1]
  J2O09_06230 [UTG62548.1]
  J2O09_11090 [UTG59969.1]
  J2O09_11105 [UTG63199.1]
  J2O09_16020 [UTG60897.1]
  J2O09_11065 [UTG59964.1]
  J2O09_10635 [UTG59885.1]
  J2O09_02610 [UTG61872.1]
  J2O09_04320 [UTG62194.1]
  J2O09_06200 [UTG62542.1]
  J2O09_18215 [UTG61303.1]
  J2O09_03055 [UTG61956.1]
GT4
  J2O09_06190 [UTG62540.1]
  J2O09_02445 [UTG61840.1]
  J2O09_06185 [UTG62539.1]
  J2O09_07040 (BshA) [UTG62692.1]
  J2O09_06180 [UTG63156.1]
  J2O09_06070 [UTG62519.1]
  J2O09_11095 [UTG59970.1]
  J2O09_18225 [UTG61305.1]
GT5
  J2O09_05920 (fragment) [UTG62492.1]
  J2O09_17470 [UTG61169.1]
GT8
  J2O09_06220 [UTG62546.1]
GT19
  J2O09_11345 (LpxB) [UTG60016.1]
GT28
  J2O09_10070 (MurG) [UTG59784.1]
GT30
  J2O09_11210 [UTG63200.1]
GT32
  J2O09_04535 [UTG62234.1]
  J2O09_12610 [UTG60253.1]
GT35
  J2O09_15010 (GlgP) [UTG60703.1]
GT51
  J2O09_09085 [UTG63070.1]
  J2O09_02865 (MtgA) [UTG61921.1]
GT119
  J2O09_09430 (RodA) [UTG59661.1]
  J2O09_10065 [UTG59783.1]
GT129
  J2O09_06195 [UTG62541.1]
GTnc
  J2O09_06235 [UTG62549.1]
  J2O09_06225 [UTG62547.1]
  J2O09_05265 [UTG62369.1]
PL8
  J2O09_05120 [UTG62340.1]
  J2O09_05115 [UTG62339.1]
PL35
  J2O09_05095 [UTG62335.1]
CE11
  J2O09_03635 [UTG62063.1]
CE14
  J2O09_11255 (Bshb1) [UTG60000.1]
CBM13
  J2O09_17125 [UTG61103.1]
CBM20+CBM20+GH77
  J2O09_11475 [UTG60041.1]
CBM32
  J2O09_16745 [UTG61031.1]
CBM48+GH13
  J2O09_17465 (GlgB) [UTG63244.1]
CBM50+CBM50+CBM50+CBM50
  J2O09_08190 [UTG62900.1]